MapMan bin: Protein biosynthesis > ribosome biogenesis > large ribosomal subunit (LSU)
Species: Lupinus albus
Database: MapMan bin assignment (PLAZA 5.0)
Identifier: 17.1.2
Parent bin: Protein biosynthesis > ribosome biogenesis
Child terms with annotated genes: Protein biosynthesis > ribosome biogenesis > large ribosomal subunit (LSU) > LSU proteome (224); Protein biosynthesis > ribosome biogenesis > large ribosomal subunit (LSU) > LSU processome (61)

Protein biosynthesis > ribosome biogenesis > large ribosomal subunit (LSU) > LSU proteome (224):
Lalb_Chr07g0188371, Lalb_Chr06g0174651, Lalb_Chr13g0291581, Lalb_Chr04g0252511, Lalb_Chr11g0075851, Lalb_Chr08g0231981, Lalb_Chr04g0254591, Lalb_Chr13g0297651, Lalb_Chr23g0272101, Lalb_Chr22g0350661, Lalb_Chr21g0315811, Lalb_Chr21g0309331, Lalb_Chr04g0250811, Lalb_Chr07g0189401, Lalb_Chr02g0141471, Lalb_Chr03g0037371, Lalb_Chr21g0317881, Lalb_Chr05g0215401, Lalb_Chr23g0278271, Lalb_Chr22g0350241, Lalb_Chr19g0137661, Lalb_Chr01g0003841, Lalb_Chr01g0019531, Lalb_Chr15g0086931, Lalb_Chr18g0052161,
Lalb_Chr21g0305101, Lalb_Chr24g0392971, Lalb_Chr01g0018041, Lalb_Chr15g0090051, Lalb_Chr12g0209061, Lalb_Chr12g0208531, Lalb_Chr05g0212421, Lalb_Chr03g0027931, Lalb_Chr20g0113681, Lalb_Chr08g0244301, Lalb_Chr04g0250681, Lalb_Chr07g0187421, Lalb_Chr23g0278011, Lalb_Chr06g0172231, Lalb_Chr16g0377541, Lalb_Chr21g0314471, Lalb_Chr25g0279921, Lalb_Chr17g0346681, Lalb_Chr02g0143951, Lalb_Chr19g0128001, Lalb_Chr21g0310541, Lalb_Chr01g0004761, Lalb_Chr06g0173291, Lalb_Chr09g0325231, Lalb_Chr21g0305531,
Lalb_Chr21g0314101, Lalb_Chr02g0153311, Lalb_Chr01g0004301, Lalb_Chr21g0307271, Lalb_Chr24g0395891, Lalb_Chr23g0271911, Lalb_Chr18g0054671, Lalb_Chr06g0161671, Lalb_Chr01g0010731, Lalb_Chr24g0393941, Lalb_Chr09g0330001, Lalb_Chr13g0295031, Lalb_Chr08g0239291, Lalb_Chr00c36g0408711, Lalb_Chr02g0146361, Lalb_Chr04g0259861, Lalb_Chr16g0379481, Lalb_Chr01g0017601, Lalb_Chr20g0111621, Lalb_Chr07g0182121, Lalb_Chr25g0278661, Lalb_Chr01g0007711, Lalb_Chr04g0260671, Lalb_Chr02g0154941, Lalb_Chr09g0326121,
Lalb_Chr07g0182961, Lalb_Chr18g0055581, Lalb_Chr02g0155081, Lalb_Chr16g0386361, Lalb_Chr06g0166481, Lalb_Chr04g0263131, Lalb_Chr16g0385811, Lalb_Chr07g0194061, Lalb_Chr00c01g0403851, Lalb_Chr07g0194071, Lalb_Chr12g0210401, Lalb_Chr11g0067371, Lalb_Chr17g0342251, Lalb_Chr08g0239701, Lalb_Chr18g0052661, Lalb_Chr21g0316411, Lalb_Chr11g0067191, Lalb_Chr10g0098241, Lalb_Chr15g0077431, Lalb_Chr19g0130761, Lalb_Chr01g0001581, Lalb_Chr04g0262781, Lalb_Chr06g0169181, Lalb_Chr10g0100181, Lalb_Chr09g0324061,
Lalb_Chr14g0375281, Lalb_Chr16g0378841, Lalb_Chr22g0360241, Lalb_Chr05g0220841, Lalb_Chr23g0272381, Lalb_Chr07g0185421, Lalb_Chr02g0148051, Lalb_Chr14g0374121, Lalb_Chr05g0213691, Lalb_Chr04g0256081, Lalb_Chr11g0072771, Lalb_Chr14g0374651, Lalb_Chr04g0264651, Lalb_Chr11g0067641, Lalb_Chr06g0170681, Lalb_Chr25g0280551, Lalb_Chr24g0395221, Lalb_Chr15g0086641, Lalb_Chr13g0298361, Lalb_Chr06g0164161, Lalb_Chr09g0321831, Lalb_Chr23g0272351, Lalb_Chr06g0172351, Lalb_Chr03g0024901, Lalb_Chr08g0230681,
Lalb_Chr13g0291121, Lalb_Chr12g0206261, Lalb_Chr02g0153611, Lalb_Chr23g0275951, Lalb_Chr04g0260641, Lalb_Chr02g0158311, Lalb_Chr05g0223511, Lalb_Chr11g0073281, Lalb_Chr09g0323581, Lalb_Chr19g0136671, Lalb_Chr21g0314621, Lalb_Chr20g0114271, Lalb_Chr19g0139311, Lalb_Chr12g0200931, Lalb_Chr08g0239881, Lalb_Chr15g0083821, Lalb_Chr03g0032291, Lalb_Chr20g0123161, Lalb_Chr20g0117531, Lalb_Chr16g0380711, Lalb_Chr03g0034691, Lalb_Chr12g0201871, Lalb_Chr10g0099771, Lalb_Chr23g0276741, Lalb_Chr20g0122201,
Lalb_Chr21g0309231, Lalb_Chr01g0003071, Lalb_Chr15g0086231, Lalb_Chr13g0294031, Lalb_Chr14g0376041, Lalb_Chr21g0315481, Lalb_Chr21g0312121, Lalb_Chr18g0046861, Lalb_Chr24g0392981, Lalb_Chr15g0078371, Lalb_Chr09g0329291, Lalb_Chr05g0216581, Lalb_Chr25g0287591, Lalb_Chr05g0214181, Lalb_Chr23g0271761, Lalb_Chr01g0008011, Lalb_Chr11g0067511, Lalb_Chr09g0331721, Lalb_Chr20g0108141, Lalb_Chr23g0272021, Lalb_Chr04g0258131, Lalb_Chr13g0295841, Lalb_Chr12g0204761, Lalb_Chr03g0027981, Lalb_Chr08g0238851,
Lalb_Chr07g0189221, Lalb_Chr01g0009401, Lalb_Chr04g0254891, Lalb_Chr12g0209721, Lalb_Chr20g0112921, Lalb_Chr19g0138401, Lalb_Chr17g0340631, Lalb_Chr02g0152701, Lalb_Chr18g0055141, Lalb_Chr14g0373321, Lalb_Chr24g0396731, Lalb_Chr11g0063581, Lalb_Chr07g0186101, Lalb_Chr09g0329741, Lalb_Chr02g0141121, Lalb_Chr03g0027371, Lalb_Chr16g0381941, Lalb_Chr03g0026891, Lalb_Chr10g0105081, Lalb_Chr09g0333091, Lalb_Chr15g0090521, Lalb_Chr15g0076511, Lalb_Chr17g0336491, Lalb_Chr06g0166581, Lalb_Chr10g0104951,
Lalb_Chr01g0019061, Lalb_Chr05g0220361, Lalb_Chr09g0324321, Lalb_Chr14g0372541, Lalb_Chr08g0239471, Lalb_Chr13g0294271, Lalb_Chr17g0346501, Lalb_Chr22g0351321, Lalb_Chr06g0167741, Lalb_Chr19g0137241, Lalb_Chr20g0118031, Lalb_Chr19g0132451, Lalb_Chr06g0161201, Lalb_Chr07g0186611, Lalb_Chr14g0374981, Lalb_Chr14g0366941, Lalb_Chr22g0351681, Lalb_Chr00c36g0408701, Lalb_Chr20g0111021, Lalb_Chr23g0268351, Lalb_Chr03g0026001, Lalb_Chr25g0289281, Lalb_Chr11g0074691, Lalb_Chr05g0214361

Protein biosynthesis > ribosome biogenesis > large ribosomal subunit (LSU) > LSU processome (61):
- Lalb_Chr14g0365991
- Lalb_Chr12g0197861
- Lalb_Chr03g0031641
- Lalb_Chr06g0173361
- Lalb_Chr18g0060821
- Lalb_Chr20g0113911
- Lalb_Chr10g0096111
- Lalb_Chr03g0033401
- Lalb_Chr20g0113901
- Lalb_Chr11g0073081
- Lalb_Chr06g0167921
- Lalb_Chr03g0026331
- Lalb_Chr06g0176371
- Lalb_Chr19g0136211
- Lalb_Chr03g0034141
- Lalb_Chr01g0007521
- Lalb_Chr05g0224491
- Lalb_Chr24g0402471
- Lalb_Chr02g0144091
- Lalb_Chr10g0100971
- Lalb_Chr25g0286521
- Lalb_Chr02g0155171
- Lalb_Chr17g0336781
- Lalb_Chr19g0132251
- Lalb_Chr20g0113891
- Lalb_Chr03g0043361
- Lalb_Chr21g0315701
- Lalb_Chr03g0043351
- Lalb_Chr18g0047051
- Lalb_Chr02g0158951
- Lalb_Chr17g0336941
- Lalb_Chr21g0308281
- Lalb_Chr06g0164341
- Lalb_Chr01g0001441
- Lalb_Chr21g0311851
- Lalb_Chr02g0149741
- Lalb_Chr06g0164451
- Lalb_Chr06g0175751
- Lalb_Chr20g0114091
- Lalb_Chr02g0155801
- Lalb_Chr14g0362261
- Lalb_Chr15g0082251
- Lalb_Chr19g0138101
- Lalb_Chr03g0036581
- Lalb_Chr19g0124391
- Lalb_Chr22g0354511
- Lalb_Chr04g0253821
- Lalb_Chr01g0007101
- Lalb_Chr03g0028461
- Lalb_Chr02g0149921
- Lalb_Chr21g0311751
- Lalb_Chr11g0067891
- Lalb_Chr02g0155161
- Lalb_Chr07g0178901
- Lalb_Chr10g0104171
- Lalb_Chr17g0338581
- Lalb_Chr03g0040831
- Lalb_Chr01g0016961
- Lalb_Chr01g0023171
- Lalb_Chr21g0308271
- Lalb_Chr02g0160481
